A KEGG organism pathway
Organism: Rubellicoccus peritrichatus (Prokaryotes > Bacteria > Verrucomicrobiota > Rubellicoccus)
Projected from a reference pathway through KEGG orthologs, so not all of it need apply to this organism.

## Reaction sequence 1
1. L-Serine <=> O-Acetyl-L-serine. L-Serine + Acetyl-CoA <=> O-Acetyl-L-serine + CoA (R00586, EC 2.3.1.30). Catalysed by serine O-acetyltransferase: cysE (RZN69_02570).
2. O-Acetyl-L-serine + Hydrogen sulfide => L-Cysteine. O-Acetyl-L-serine + Hydrogen sulfide <=> L-Cysteine + Acetate (R00897, EC 2.5.1.47). Catalysed by cysteine synthase: cysK (RZN69_21740).

## Reaction sequence 2 (genes listed for only part of it)
1. L-Aspartate => 4-Phospho-L-aspartate. ATP + L-Aspartate <=> ADP + 4-Phospho-L-aspartate (R00480, EC 2.7.2.4). Catalysed by aspartate kinase: RZN69_01745.
2. 4-Phospho-L-aspartate => L-Aspartate 4-semialdehyde. Reaction R02291. No gene is listed for this step.
3. L-Aspartate 4-semialdehyde <=> L-Homoserine. L-Homoserine + NAD+ <=> L-Aspartate 4-semialdehyde + NADH + H+ (R01773, EC 1.1.1.3). Catalysed by homoserine dehydrogenase: RZN69_01740. Alternatively: L-Homoserine + NADP+ <=> L-Aspartate 4-semialdehyde + NADPH + H+ (R01775, EC 1.1.1.3). Catalysed by homoserine dehydrogenase: RZN69_01740.
4. L-Homoserine <=> O-Succinyl-L-homoserine. Succinyl-CoA + L-Homoserine <=> CoA + O-Succinyl-L-homoserine (R01777, EC 2.3.1.46). Catalysed by homoserine O-acetyltransferase/O-succinyltransferase: RZN69_09000.
5. O-Succinyl-L-homoserine => L-Cystathionine. O-Succinyl-L-homoserine + L-Cysteine <=> L-Cystathionine + Succinate (R03260, EC 2.5.1.48). Catalysed by cystathionine gamma-synthase: RZN69_04940.
6. From the product of step 3: L-Homoserine => O-Phospho-L-homoserine. Reaction R01771. No gene is listed for this step.
7. O-Phospho-L-homoserine => L-Cystathionine. Reaction R13363. No gene is listed for this step.
8. L-Cystathionine => L-Homocysteine. L-Cystathionine + H2O <=> L-Homocysteine + Ammonia + Pyruvate (R01286, EC 4.4.1.13). Catalysed by cysteine-S-conjugate beta-lyase: RZN69_14675.
9. L-Homocysteine => L-Methionine. 5-Methyltetrahydrofolate + L-Homocysteine <=> Tetrahydrofolate + L-Methionine (R00946, EC 2.1.1.13). Catalysed by 5-methyltetrahydrofolate--homocysteine methyltransferase: metH (RZN69_12885). Alternatively: 5-Methyltetrahydropteroyltri-L-glutamate + L-Homocysteine <=> Tetrahydropteroyltri-L-glutamate + L-Methionine (R04405, EC 2.1.1.14). Catalysed by 5-methyltetrahydropteroyltriglutamate--homocysteine methyltransferase: metE (RZN69_21270).

## Reaction sequence 3 (genes listed for only part of it)
1. L-Methionine => S-Adenosyl-L-methionine. Orthophosphate + Diphosphate + S-Adenosyl-L-methionine <=> ATP + L-Methionine + H2O (R00177, EC 2.5.1.6). Catalysed by S-adenosylmethionine synthetase: metK (RZN69_04055).
2. S-Adenosyl-L-methionine => S-Adenosyl-L-homocysteine. Reaction R04858. No gene is listed for this step.
3. S-Adenosyl-L-homocysteine => L-Homocysteine. S-Adenosyl-L-homocysteine + H2O <=> Adenosine + L-Homocysteine (R00192, EC 3.13.2.1). Catalysed by adenosylhomocysteinase: ahcY (RZN69_04060).
4. L-Serine + L-Homocysteine => L-Cystathionine. Reaction R01290. No gene is listed for this step.

## Further reactions
* 5'-Methylthioadenosine => 5-Methylthio-D-ribose. 5'-Methylthioadenosine + H2O <=> Adenine + 5-Methylthio-D-ribose (R01401, EC 3.2.2.9). Catalysed by adenosylhomocysteine nucleosidase: RZN69_09535.
* S-Adenosyl-L-homocysteine => S-Ribosyl-L-homocysteine. S-Adenosyl-L-homocysteine + H2O <=> S-Ribosyl-L-homocysteine + Adenine (R00194, EC 3.2.2.9). Catalysed by adenosylhomocysteine nucleosidase: RZN69_09535.
* Methanethiol => L-Methionine. O-Acetyl-L-homoserine + Methanethiol <=> L-Methionine + Acetate (R00651, EC 2.5.1.49). Catalysed by O-acetylhomoserine (thiol)-lyase: RZN69_13030.
* L-Homoserine => O-Acetyl-L-homoserine. Acetyl-CoA + L-Homoserine <=> CoA + O-Acetyl-L-homoserine (R01776, EC 2.3.1.31). Catalysed by homoserine O-acetyltransferase/O-succinyltransferase: RZN69_09000.
* O-Acetyl-L-homoserine => L-Homocysteine. O-Acetyl-L-homoserine + Hydrogen sulfide <=> L-Homocysteine + Acetate (R01287, EC 2.5.1.49). Catalysed by O-acetylhomoserine (thiol)-lyase: RZN69_13030.
* O-Acetyl-L-homoserine => L-Homocysteine. O-Acetyl-L-homoserine + Thiosulfate + Thioredoxin + H+ <=> L-Homocysteine + Sulfite + Thioredoxin disulfide + Acetate (R02026). Catalysed by cystathionine gamma-synthase: RZN69_04940; O-acetylhomoserine (thiol)-lyase: RZN69_13030.
* O-Acetyl-L-homoserine => L-Cystathionine. O-Acetyl-L-homoserine + L-Cysteine <=> L-Cystathionine + Acetate (R03217, EC 2.5.1.48). Catalysed by cystathionine gamma-synthase: RZN69_04940.
* O-Succinyl-L-homoserine => 2-Oxobutanoate. O-Succinyl-L-homoserine + H2O <=> 2-Oxobutanoate + Succinate + Ammonia (R00999, EC 2.5.1.48). Catalysed by cystathionine gamma-synthase: RZN69_04940.
* 2-Oxobutanoate <=> (S)-2-Aminobutanoate. (S)-2-Aminobutanoate + 2-Oxoglutarate <=> 2-Oxobutanoate + L-Glutamate (R10991, EC 2.6.1.42). Catalysed by branched-chain amino acid aminotransferase: ilvE (RZN69_04000).
* O-Succinyl-L-homoserine => L-Homocysteine. O-Succinyl-L-homoserine + Hydrogen sulfide <=> L-Homocysteine + Succinate (R01288, EC 2.5.1.48). Catalysed by cystathionine gamma-synthase: RZN69_04940.
* L-Cysteine <=> Pyruvate. L-Cysteine + H2O <=> Hydrogen sulfide + Pyruvate + Ammonia (R00782, EC 4.4.1.13). Catalysed by cysteine-S-conjugate beta-lyase: RZN69_14675.
* 3-Sulfino-L-alanine => 3-Sulfinylpyruvate. 3-Sulfino-L-alanine + 2-Oxoglutarate <=> 3-Sulfinylpyruvate + L-Glutamate (R02619, EC 2.6.1.1). Catalysed by aspartate aminotransferase: RZN69_09750.
* L-Cysteine <=> Mercaptopyruvate. L-Cysteine + 2-Oxoglutarate <=> Mercaptopyruvate + Glutamate (R00896, EC 2.6.1.1). Catalysed by aspartate aminotransferase: RZN69_09750.
* L-Cysteate <=> 3-Sulfopyruvate. L-Cysteate + 2-Oxoglutarate <=> 3-Sulfopyruvate + L-Glutamate (R02433, EC 2.6.1.1). Catalysed by aspartate aminotransferase: RZN69_09750.
* L-Cystine => Thiocysteine. L-Cystine + H2O <=> Pyruvate + Ammonia + Thiocysteine (R02408, EC 4.4.1.13). Catalysed by cysteine-S-conjugate beta-lyase: RZN69_14675.
* 3-Phosphonooxypyruvate <=> 3-Phospho-D-glycerate. 3-Phospho-D-glycerate + NAD+ <=> 3-Phosphonooxypyruvate + NADH + H+ (R01513, EC 1.1.1.95). Catalysed by D-3-phosphoglycerate dehydrogenase / 2-oxoglutarate reductase: serA (RZN69_02030), RZN69_20465.
* O-Phospho-L-serine => L-Cysteine. O-Phospho-L-serine + Hydrogen sulfide <=> L-Cysteine + Orthophosphate (R07274, EC 2.5.1.47). Catalysed by cysteine synthase: cysK.
* (2R)-3-Sulfolactate <=> 3-Sulfopyruvate. (2R)-3-Sulfolactate + NAD+ <=> 3-Sulfopyruvate + NADH + H+ (R07136, EC 1.1.1.37). Catalysed by malate dehydrogenase: RZN69_07800.

This pathway is Cysteine and methionine metabolism - Rubellicoccus peritrichatus.
KEGG pathway puo00270
Class: Metabolism > Amino acid metabolism

## Modules complete in this genome
* Cysteine biosynthesis, serine => cysteine (M00021)
